Organism: Kluyveromyces dobzhanskii CBS 2104. Proteins placed by automatic annotation (unreviewed entries).

Sub-pathway: 2-hydroxy-3-oxobutyl phosphate from D-ribulose 5-phosphate
Step 1 of 1: 3,4-dihydroxy-2-butanone-4-phosphate synthase (EC 4.1.99.12). Genes: KLDO_g718 (A0A0A8L0J2)
  D-ribulose 5-phosphate = (2S)-2-hydroxy-3-oxobutyl phosphate + formate + H(+) [RHEA:18457]

Sub-pathway: riboflavin from 2-hydroxy-3-oxobutyl phosphate and 5-amino-6-(D-ribitylamino)uracil
Step 1 of 2: 6,7-dimethyl-8-ribityllumazine synthase (EC 2.5.1.78). Genes: KLDO_g2462 (A0A0A8L7M1)
  (2S)-2-hydroxy-3-oxobutyl phosphate + 5-amino-6-(D-ribitylamino)uracil = 6,7-dimethyl-8-(1-D-ribityl)lumazine + phosphate + 2 H2O + H(+) [RHEA:26152]

Not placed at a step:
Member: 2,5-diamino-6-(ribosylamino)-4(3H)-pyrimidinone 5'-phosphate reductase (EC 1.1.1.302). Genes: KLDO_g4538 (A0A0A8LDF4)
  2,5-diamino-6-(1-D-ribitylamino)pyrimidin-4(3H)-one 5'-phosphate + NAD(+) = 2,5-diamino-6-(1-D-ribosylamino)pyrimidin-4(3H)-one 5'-phosphate + NADH + H(+) [RHEA:27274]
  2,5-diamino-6-(1-D-ribitylamino)pyrimidin-4(3H)-one 5'-phosphate + NADP(+) = 2,5-diamino-6-(1-D-ribosylamino)pyrimidin-4(3H)-one 5'-phosphate + NADPH + H(+) [RHEA:27278]

Pathway: riboflavin biosynthesis (cofactor biosynthesis) in Kluyveromyces dobzhanskii CBS 2104.
